Organism: Halogranum rubrum. Proteins placed by automatic annotation (unreviewed entries).

Sub-pathway: GMP from XMP (L-Gln route)
Step 1 of 1: GMP synthase (glutamine-hydrolyzing) (EC 6.3.5.2). Genes: guaAB (SAMN04487950_0899, A0A1I4C421), guaAA (SAMN04487950_1873, A0A1I4E4Z1)
  XMP + L-glutamine + ATP + H2O = GMP + L-glutamate + AMP + diphosphate + 2 H(+) [RHEA:11680]

Pathway: GMP biosynthesis (purine metabolism) in Halogranum rubrum.
